Complex: Predicted complex EFHD1-SCG5
Organism: Homo sapiens
Complex Portal accession: CPX-23998

Components:
- SCG5 (Neuroendocrine protein 7B2, UniProt P05408)
- EFHD1 (EF-hand domain-containing protein D1, UniProt Q9BUP0)

hu.MAP: huMAP3_05557.1
Evidence: machine learning method evidence used in automatic assertion (ECO:0008004)